A KEGG organism pathway
Organism: Dictyostelium discoideum (cellular slime mold) (Eukaryotes > Protists > Amoebozoa > Dictyostelia)
The steps and any description are KEGG's general ones. This genome's genes are matched to them by orthology.

## Reactions
(Glc)3 (GlcNAc)2 (Man)9 (PP-Dol)1 + Protein asparagine => Dolichyl diphosphate + (Glc)3 (GlcNAc)2 (Man)9 (Asn)1. Protein asparagine + G00008 <=> Dolichyl diphosphate + G00009 (R05976, EC 2.4.99.18). Catalysed by dolichyl-diphosphooligosaccharide---protein glycosyltransferase: stt3 (DDB_G0285159); dolichyl-diphosphooligosaccharide---protein glycosyltransferase subunit 1 (ribophorin I): ost1 (DDB_G0293224); dolichyl-diphosphooligosaccharide---protein glycosyltransferase subunit 2 (ribophorin II): swp1 (DDB_G0289479); dolichyl-diphosphooligosaccharide---protein glycosyltransferase subunit DAD1/OST2: ost2 (DDB_G0291049); dolichyl-diphosphooligosaccharide---protein glycosyltransferase subunit DDOST/WBP1: wbp1 (DDB_G0291780); dolichyl-diphosphooligosaccharide---protein glycosyltransferase subunit MAGT1/TUSC3: ost3 (DDB_G0285537); oligosaccharyltransferase complex subunit OSTC: DDB_G0279173.
(GlcNAc)2 (Man)8 (Asn)1 => (GlcNAc)2 (Man)5 (Asn)1. G10694 + 3 H2O <=> G00012 + 3 D-Mannose (R12479, EC 3.2.1.113). Catalysed by mannosyl-oligosaccharide alpha-1,2-mannosidase: DDB_G0268754, DDB_G0284395, DDB_G0284391, DDB_G0284393, DDB_G0292918.
(GlcNAc)2 (Man)5 (Asn)1 => (GlcNAc)3 (Man)5 (Asn)1. UDP-N-acetyl-D-glucosamine + G00012 <=> UDP + G00013 (R05983, EC 2.4.1.101). Catalysed by alpha-1,3-mannosyl-glycoprotein beta-1,2-N-acetylglucosaminyltransferase: gnt3 (DDB_G0288463).
(GlcNAc)4 (Man)3 (Asn)1 => Core fucose. GDP-L-fucose + G00015 <=> GDP + Core fucose (R05988, EC 2.4.1.68). Catalysed by glycoprotein 6-alpha-L-fucosyltransferase: fut8 (DDB_G0280571).
(GlcNAc)3 (Man)3 (Asn)1 => (GlcNAc)3 (LFuc)1 (Man)3 (Asn)1. GDP-L-fucose + G00014 <=> GDP + G10770 (R09319, EC 2.4.1.68). Catalysed by glycoprotein 6-alpha-L-fucosyltransferase: fut8.
UDP-N-acetyl-D-glucosamine + N-Acetyl-D-glucosaminyldiphosphodolichol <=> UDP + N,N'-Chitobiosyldiphosphodolichol (R05970, EC 2.4.1.141). Catalysed by beta-1,4-N-acetylglucosaminyltransferase: ugt1 (DDB_G0290339).
GDP-D-mannose + N,N'-Chitobiosyldiphosphodolichol <=> GDP + G00003 (R05972, EC 2.4.1.142). Catalysed by beta-1,4-mannosyltransferase: alg1 (DDB_G0286011).
GDP-D-mannose + G00003 <=> GDP + G00004 (R05973, EC 2.4.1.132). Catalysed by alpha-1,3/alpha-1,6-mannosyltransferase: alg2 (DDB_G0272730).
G00005 + GDP-D-mannose <=> G10526 + GDP (R06127, EC 2.4.1.131). Catalysed by alpha-1,2-mannosyltransferase: alg11 (DDB_G0292118).
G10526 + GDP-D-mannose <=> G00006 + GDP (R06128, EC 2.4.1.131). Catalysed by alpha-1,2-mannosyltransferase: alg11.
GDP-D-mannose + G00004 <=> GDP + G00005 (R06238, EC 2.4.1.257). Catalysed by alpha-1,3/alpha-1,6-mannosyltransferase: alg2.
Dolichyl phosphate D-mannose + G00006 <=> Dolichyl phosphate + G10595 (R06258, EC 2.4.1.258). Catalysed by alpha-1,3-mannosyltransferase: alg3 (DDB_G0268238).
Dolichyl phosphate D-mannose + G10596 <=> Dolichyl phosphate + G10597 (R06260, EC 2.4.1.260). Catalysed by alpha-1,6-mannosyltransferase: alg12 (DDB_G0267884).
Dolichyl phosphate D-mannose + G10597 <=> Dolichyl phosphate + G00007 (R06261, EC 2.4.1.261). Catalysed by alpha-1,2-mannosyltransferase: alg9 (DDB_G0279349).

## Interactions and regulation (reference wiring, genes placed by orthology)
Key: -> activation, -| inhibition, => induced expression, =| repressed expression, --- binding, -+- dissociation, ..> indirect effect, -/- lost interaction, ... state change.
DDB_G0268754 [MAN1A_C] group (DDB_G0268754 [MAN1A_C], DDB_G0284395 [MAN1A_C], DDB_G0284391 [MAN1A_C], DDB_G0284393 [MAN1A_C], DDB_G0292918 [MAN1A_C]) is linked to gnt3 (relation type not given)

## Other genes on the map
nagB (DDB_G0282539): glycoside hydrolase family 20 protein [K12373; EC 3.2.1.52]
nagA (DDB_G0287033): glycoside hydrolase family 20 protein [K12373; EC 3.2.1.52]
nagD (DDB_G0287659): glycoside hydrolase family 20 protein [K12373; EC 3.2.1.52]

This pathway is Various types of N-glycan biosynthesis - Dictyostelium discoideum (cellular slime mold).
KEGG pathway ddi00513
Class: Metabolism > Glycan biosynthesis and metabolism

## Modules complete in this genome
N-glycosylation by oligosaccharyltransferase (M00072)
